MET activates RAS signaling

Organism: Gallus gallus
Source: Reactome R-GGA-8851805

Inferred computationally, by protein orthology, from the curated human pathway; names of forms and residue numbers follow that pathway's proteins.

Part of: Signaling by MET

Evidence (PubMed): 11741535, 8703035, 12147692, 7513258, 24951116, 14684163, 18779368, 8906793, 9070211, 9038378, 11894096, 10871282, 15314156, 11420688

Steps, following the curated links (steps without a link are placed after those that make their inputs):

Step 1: MET binds SHC1-2
HGF:p-Y1234,Y1235,Y1349,Y1356-MET dimer [plasma membrane] + SHC1-2 [cytosol] -> HGF:p-4Y-MET dimer:SHC1-2 [plasma membrane]
Where:
  HGF:p-Y1234,Y1235,Y1349,Y1356-MET dimer = complex of 2 HGF dimer:p-Y1234,Y1235,Y1349,Y1356-MET
  HGF dimer:p-Y1234,Y1235,Y1349,Y1356-MET = complex of HGF dimer, p-Y1234,Y1235,Y1349,Y1356-MET
  HGF dimer = complex of HGF(32-494), HGF(495-728)
  p-Y1234,Y1235,Y1349,Y1356-MET: with O4'-phospho-L-tyrosine at 1234, O4'-phospho-L-tyrosine at 1235, O4'-phospho-L-tyrosine at 1349, O4'-phospho-L-tyrosine at 1356
  HGF:p-4Y-MET dimer:SHC1-2 = complex of HGF:p-Y1234,Y1235,Y1349,Y1356-MET dimer, SHC1-2
Evidence (PubMed): 7731718
Follows, from another pathway: MET dimers autophosphorylate (in MET Receptor Activation)
Followed by: step 2

Step 2: MET phosphorylates SHC1-2
ATP [cytosol] + HGF:p-4Y-MET dimer:SHC1-2 [plasma membrane] -> ADP [cytosol] + HGF:p-4Y-MET dimer:p-Y317-SHC1-2 [plasma membrane]
Enzyme or catalyst: HGF:p-4Y-MET dimer:SHC1-2 [plasma membrane], protein tyrosine kinase activity (active unit: HGF:p-Y1234,Y1235,Y1349,Y1356-MET dimer) (EC 2.7.10.2)
Where:
  HGF:p-4Y-MET dimer:p-Y317-SHC1-2 = complex of HGF:p-Y1234,Y1235,Y1349,Y1356-MET dimer, phospho-SHC1(1-473) {O4'-phospho-L-tyrosine at 317}
Evidence (PubMed): 7731718
Followed by: step 3

Step 3: SHC1-2 bound to MET recruits GRB2:SOS1
HGF:p-4Y-MET dimer:p-Y317-SHC1-2 [plasma membrane] + GRB2-1:SOS1 [cytosol] -> HGF:p-4Y-MET dimer:p-Y317-SHC1-2:GRB2:SOS1 [plasma membrane]
Where:
  GRB2-1:SOS1 = complex of SOS1, GRB2-1
  HGF:p-4Y-MET dimer:p-Y317-SHC1-2:GRB2:SOS1 = complex of HGF:p-4Y-MET dimer:p-Y317-SHC1-2, GRB2-1:SOS1
Evidence (PubMed): 7731718
Followed by: step 4

Step 4: RAS guanyl nucleotide exchange by SOS1 bound to GRB2, SCH1-2 and MET
GTP [cytosol] + p21 RAS:GDP [plasma membrane] -> p21 RAS:GTP [plasma membrane] + GDP [cytosol]
Enzyme or catalyst: HGF:p-4Y-MET dimer:p-Y317-SHC1-2:GRB2:SOS1 [plasma membrane], guanyl-nucleotide exchange factor activity (active unit: SOS1)
Where:
  p21 RAS:GDP = complex of mature p21 RAS, GDP
  mature p21 RAS = any of S-Farn-Me PalmS NRAS, S-Farn-Me-2xPalmS HRAS
  S-Farn-Me PalmS NRAS: with S-farnesyl-L-cysteine methyl ester at 186, S-palmitoyl-L-cysteine at 181
  S-Farn-Me-2xPalmS HRAS: with S-farnesyl-L-cysteine methyl ester at 186, S-palmitoyl-L-cysteine at 181, S-palmitoyl-L-cysteine at 184
  p21 RAS:GTP = complex of mature p21 RAS, GTP
Evidence (PubMed): 7731718
Leads on, in another pathway, to: RAS GEFs promote RAS nucleotide exchange (in RAF/MAP kinase cascade)

Step 5: MET binds RANBP10
HGF:p-Y1234,Y1235,Y1349,Y1356-MET dimer [plasma membrane] + RANBP10 [cytosol] -> HGF:p-4Y-MET dimer:RANBP10 [plasma membrane]
Where:
  HGF:p-4Y-MET dimer:RANBP10 = complex of HGF:p-Y1234,Y1235,Y1349,Y1356-MET dimer, RANBP10
Evidence (PubMed): 14684163
Follows, from another pathway: MET dimers autophosphorylate (in MET Receptor Activation)

Step 6: Activated MET binds RANBP9 and SOS1
HGF:p-Y1234,Y1235,Y1349,Y1356-MET dimer [plasma membrane] + RANBP9 [cytosol] + SOS1 [cytosol] -> HGF:p-4Y-MET dimer:RANBP9:SOS1 [plasma membrane]
Negative regulators: HGF:p-4Y-MET dimer:RANBP10 [plasma membrane]
Where:
  HGF:p-4Y-MET dimer:RANBP9:SOS1 = complex of HGF:p-Y1234,Y1235,Y1349,Y1356-MET dimer, RANBP9, SOS1
Evidence (PubMed): 12147692, 14684163
Follows, from another pathway: MET dimers autophosphorylate (in MET Receptor Activation)
Followed by: step 7

Step 7: RAS guanyl nucleotide exchange by SOS1 associated with RANBP9 and MET
GTP [cytosol] + p21 RAS:GDP [plasma membrane] -> p21 RAS:GTP [plasma membrane] + GDP [cytosol]
Enzyme or catalyst: HGF:p-4Y-MET dimer:RANBP9:SOS1 [plasma membrane], guanyl-nucleotide exchange factor activity
Evidence (PubMed): 12147692
Leads on, in another pathway, to: RAS GEFs promote RAS nucleotide exchange (in RAF/MAP kinase cascade)

Step 8: Activated MET recruits GRB2-1:SOS1
HGF:p-Y1234,Y1235,Y1349,Y1356-MET dimer [plasma membrane] + GRB2-1:SOS1 [cytosol] -> HGF:p-4Y-MET dimer:GRB2-1:SOS1 [plasma membrane]
Where:
  HGF:p-4Y-MET dimer:GRB2-1:SOS1 = complex of HGF:p-Y1234,Y1235,Y1349,Y1356-MET dimer, GRB2-1:SOS1
Evidence (PubMed): 9070211, 8703035, 9038378, 7708691, 7513258
Follows, from another pathway: MET dimers autophosphorylate (in MET Receptor Activation)
Followed by: step 9

Step 9: RAS guanyl nucleotide exchange by MET-bound GRB2:SOS1
GTP [cytosol] + p21 RAS:GDP [plasma membrane] -> p21 RAS:GTP [plasma membrane] + GDP [cytosol]
Enzyme or catalyst: HGF:p-4Y-MET dimer:GRB2-1:SOS1 [plasma membrane], guanyl-nucleotide exchange factor activity (active unit: GRB2-1:SOS1)
Evidence (PubMed): 9070211, 9038378
Leads on, in another pathway, to: RAS GEFs promote RAS nucleotide exchange (in RAF/MAP kinase cascade)

Members (9): GRB2, HGF, HRAS, MET, NRAS, RANBP10, RANBP9, SHC1, SOS1